Secondary metabolism > terpenoids > mevalonate pathway > acetyl-CoA C-acyltransferase
Anthoceros agrestis, MapMan bin assignment (PLAZA 5.0)

Identifier: 9.1.1.1
Parent bin: Secondary metabolism > terpenoids > mevalonate pathway

Genes assigned to this bin (2):
- AagrBONN_evm.TU.Sc2ySwM_362.1326
- AagrBONN_evm.TU.Sc2ySwM_368.2260
